Organism: Erwiniaceae bacterium PD-1, genome GCA_013285385.1 (Gammaproteobacteria); 12 of 16 orthologous groups of one pathway present.

- RsmA, 16S rRNA A1518 and A1519 N6-dimethyltransferase RsmA/KsgA/DIM1 (COG0030; EC 2.1.1.182): PMPD1_0821 (QKJ85793.1, 273 aa), PMPD1_4436 (QKJ89334.1, 187 aa)
  adenosine(1518)/adenosine(1519) in 16S rRNA + 4 S-adenosyl-L-methionine = N(6)-dimethyladenosine(1518)/N(6)-dimethyladenosine(1519) in 16S rRNA + 4 S-adenosyl-L-homocysteine + 4 H(+)
- RsmB, 16S rRNA C967 or C1407 C5-methylase, RsmB/RsmF family (COG0144; EC 2.1.1.176): PMPD1_0415 (QKJ85395.1, 429 aa), PMPD1_2439 (QKJ87383.1, 480 aa)
  cytidine(967) in 16S rRNA + S-adenosyl-L-methionine = 5-methylcytidine(967) in 16S rRNA + S-adenosyl-L-homocysteine + H(+)
- RsmC, 16S rRNA G1207 or 23S rRNA G1835 methylase RsmC/RlmG (COG2813; EC 2.1.1.172;EC 2.1.1.174): PMPD1_0697 (QKJ85669.1, 344 aa), PMPD1_3836 (QKJ88747.1, 375 aa)
  guanosine(1207) in 16S rRNA + S-adenosyl-L-methionine = N(2)-methylguanosine(1207) in 16S rRNA + S-adenosyl-L-homocysteine + H(+); guanosine(1835) in 23S rRNA + S-adenosyl-L-methionine = N(2)-methylguanosine(1835) in 23S rRNA + S-adenosyl-L-homocysteine + H(+)
- RsmD, 16S rRNA G966 N2-methylase RsmD (COG0742; EC 2.1.1.171): PMPD1_0252 (QKJ85235.1, 199 aa)
  guanosine(966) in 16S rRNA + S-adenosyl-L-methionine = N(2)-methylguanosine(966) in 16S rRNA + S-adenosyl-L-homocysteine + H(+)
- RsmE, 16S rRNA U1498 N3-methylase RsmE (COG1385; EC 2.1.1.193): PMPD1_3653 (QKJ88568.1, 243 aa)
  uridine(1498) in 16S rRNA + S-adenosyl-L-methionine = N(3)-methyluridine(1498) in 16S rRNA + S-adenosyl-L-homocysteine + H(+)
- RsmG, 16S rRNA G527 N7-methylase RsmG (COG0357; EC 2.1.1.170): PMPD1_4304 (QKJ89203.1, 205 aa)
  guanosine(527) in 16S rRNA + S-adenosyl-L-methionine = N(7)-methylguanosine(527) in 16S rRNA + S-adenosyl-L-homocysteine
- RmsH, 16S rRNA C1402 N4-methylase RsmH (COG0275; EC 2.1.1.199): PMPD1_0859 (QKJ85830.1, 313 aa)
  cytidine(1402) in 16S rRNA + S-adenosyl-L-methionine = N(4)-methylcytidine(1402) in 16S rRNA + S-adenosyl-L-homocysteine + H(+)
- RsmI, 16S rRNA C1402 (ribose-2'-O) methylase RsmI (COG0313; EC 2.1.1.198): PMPD1_3859 (QKJ88770.1, 288 aa)
  cytidine(1402) in 16S rRNA + S-adenosyl-L-methionine = 2'-O-methylcytidine(1402) in 16S rRNA + S-adenosyl-L-homocysteine + H(+)
- RimM, 16S rRNA maturation factor RimM (COG0806): PMPD1_3426 (QKJ88344.1, 182 aa)
- RsuA, 16S rRNA U516 or 23S rRNA U2605 pseudouridylate synthase RsuA (COG1187; EC 5.4.99.19): PMPD1_1860 (QKJ86810.1, 210 aa), PMPD1_2342 (QKJ87286.1, 299 aa), PMPD1_2934 (QKJ87870.1, 234 aa)
  uridine(516) in 16S rRNA = pseudouridine(516) in 16S rRNA
- YbeY, 16S rRNA maturation RNase YbeY (COG0319): PMPD1_1415 (QKJ86373.1, 160 aa)
- RlmE, 16S rRNA U1369 methylase RlmE/FtsJ (COG0293): PMPD1_0510 (QKJ85486.1, 209 aa)
Not found in this genome: IMP4 (COG2136), Nop10 (COG2260), Tsr3 (COG2042), GAR1 (COG3277)

Pathway or system: 16S rRNA modification.
